Organism: Malus domestica
Source: MapMan bin assignment (PLAZA 5.0)

MuvB/DREAM regulatory complexes (19):
MD01G1235700, MD02G1043000, MD03G1152700, MD04G1126400, MD04G1203700, MD05G1134400, MD06G1009100, MD07G1308600, MD08G1013800, MD08G1116500, MD10G1139500, MD11G1172700, MD12G1037100, MD12G1217500, MD13G1170900, MD14G1036100, MD15G1096100, MD15G1181800, MD16G1172600

Key regulator (2):
MD02G1277700, MD07G1045800

Transcription factor (2):
MD14G1187600, MD06G1181700

Regulatory kinase (3):
MD03G1283400, MD11G1303200, MD11G1302700

Regulatory factor (2):
MD10G1192800, MD05G1205600

Regulatory helicase (1):
MD17G1195000

MapMan bin: Cell cycle organisation > cell cycle control > regulation
Identifier: 13.1.2
Parent bin: Cell cycle organisation > cell cycle control
Child terms with annotated genes: Cell cycle organisation > cell cycle control > regulation > MuvB/DREAM regulatory complexes (19); Cell cycle organisation > cell cycle control > regulation > key regulator (RBR) (2); Cell cycle organisation > cell cycle control > regulation > transcription factor (DEL) (2); Cell cycle organisation > cell cycle control > regulation > regulatory kinase (WEE1) (3); Cell cycle organisation > cell cycle control > regulation > regulatory factor (FBL17) (2); Cell cycle organisation > cell cycle control > regulation > regulatory helicase (RTEL) (1)
